Organism: Dioscorea dumetorum
Source: MapMan bin assignment (PLAZA 5.0)

Genes assigned to this bin (2):
- DDU173G0018
- DDU550G0626

MapMan bin: Cell cycle organisation > mitosis and meiosis > sister chromatid separation > cohesin dissociation > separase (ESP1)
Identifier: 13.3.4.4.3
Parent bin: Cell cycle organisation > mitosis and meiosis > sister chromatid separation > cohesin dissociation
